Organism: Prevotella vespertina. Proteins placed by automatic annotation (unreviewed entries).

Sub-pathway: L-tryptophan from chorismate
Step 3 of 5: phosphoribosylanthranilate isomerase (EC 5.3.1.24). Genes: trpF (F0475_06255, A0A7C9HQE0)
  N-(5-phospho-beta-D-ribosyl)anthranilate = 1-(2-carboxyphenylamino)-1-deoxy-D-ribulose 5-phosphate [RHEA:21540]
Step 5 of 5: tryptophan synthase (EC 4.2.1.20). Genes: F0475_10810 (A0A7C9LWI5)
  (1S,2R)-1-C-(indol-3-yl)glycerol 3-phosphate + L-serine = D-glyceraldehyde 3-phosphate + L-tryptophan + H2O [RHEA:10532]

Pathway: L-tryptophan biosynthesis (amino-acid biosynthesis) in Prevotella vespertina.
